Organism: Vaccinium macrocarpon
Source: MapMan bin assignment (PLAZA 5.0)

Genes assigned to this bin (1):
- vmacro03558

MapMan bin: DNA damage response > DNA repair polymerase activities > DNA polymerase eta (POLH)
Identifier: 14.2.1
Parent bin: DNA damage response > DNA repair polymerase activities
